# Protein modification > phosphorylation > protein serine/threonine phosphatase superfamily > PPP Fe-Zn-dependent phosphatase families > PPKL-class phosphatase (BSU/BSL)

Organism: Sequoiadendron giganteum
Source: MapMan bin assignment (PLAZA 5.0)

Genes assigned to this bin (5):
SEGI_19232, SEGI_12846, SEGI_35879, SEGI_18374, SEGI_07261

Identifier: 18.4.25.1.7
Parent bin: Protein modification > phosphorylation > protein serine/threonine phosphatase superfamily > PPP Fe-Zn-dependent phosphatase families
